Steroid biosynthesis - Planococcus halotolerans
KEGG pathway play00100
Organism: Planococcus halotolerans (Prokaryotes > Bacteria > Bacilli > Planococcus)
Projected from a reference pathway through KEGG orthologs, so not all of it need apply to this organism.
Only part of this genome's gene assignments is listed here.
Class: Metabolism > Lipid metabolism

[Reactions]
* trans,trans-Farnesyl diphosphate => Presqualene diphosphate. 2 trans,trans-Farnesyl diphosphate <=> Diphosphate + Presqualene diphosphate (R00702, EC 2.5.1.21). Catalysed by farnesyl-diphosphate farnesyltransferase: DNR44_000875.
* Presqualene diphosphate => Squalene. Presqualene diphosphate + NADPH + H+ <=> Diphosphate + Squalene + NADP+ (R02872, EC 2.5.1.21). Catalysed by farnesyl-diphosphate farnesyltransferase: DNR44_000875.
